Chlorocyclohexane and chlorobenzene degradation - Burkholderia stabilis
KEGG pathway bstl00361
Organism: Burkholderia stabilis (Prokaryotes > Bacteria > Betaproteobacteria > Burkholderia)
The steps and any description are KEGG's general ones. This genome's genes are matched to them by orthology.
Class: Metabolism > Xenobiotics biodegradation and metabolism

## Benzene degradation, benzene => catechol (module M00548, complete in this genome)
1) Benzene => Phenol. Benzene + Oxygen + NADH + H+ <=> Phenol + NAD+ + H2O (R10042, EC 1.14.13.244). Catalysed by phenol/toluene 2-monooxygenase (NADH) P3/A3: BBJ41_10475; phenol/toluene 2-monooxygenase (NADH) P1/A1: BBJ41_10465; phenol/toluene 2-monooxygenase (NADH) P2/A2: BBJ41_10470; phenol/toluene 2-monooxygenase (NADH) P4/A4: BBJ41_10480; phenol/toluene 2-monooxygenase (NADH) P5/A5: BBJ41_10485; phenol/toluene 2-monooxygenase (NADH) P0/A0: BBJ41_10460.
2) Phenol => Catechol. Phenol + Oxygen + NADH + H+ <=> Catechol + NAD+ + H2O (R10043, EC 1.14.13.244). Catalysed by phenol/toluene 2-monooxygenase (NADH) P3/A3: BBJ41_10475; phenol/toluene 2-monooxygenase (NADH) P1/A1: BBJ41_10465; phenol/toluene 2-monooxygenase (NADH) P2/A2: BBJ41_10470; phenol/toluene 2-monooxygenase (NADH) P4/A4: BBJ41_10480; phenol/toluene 2-monooxygenase (NADH) P5/A5: BBJ41_10485; phenol/toluene 2-monooxygenase (NADH) P0/A0: BBJ41_10460.

## Further reactions
2-Chloromaleylacetate => 2-Maleylacetate. 2-Chloromaleylacetate + NADH <=> 2-Maleylacetate + NAD+ + Cl- (R05355, EC 1.3.1.32). Catalysed by maleylacetate reductase: BBJ41_29845, BBJ41_05395, BBJ41_36165.
Benzene-1,2,4-triol => 2-Maleylacetate. Benzene-1,2,4-triol + Oxygen <=> 2-Maleylacetate (R03891, EC 1.13.11.37). Catalysed by hydroxyquinol 1,2-dioxygenase: BBJ41_36155, BBJ41_05385.
2,5-Dichloro-carboxymethylenebut-2-en-4-olide => 2,5-Dichloro-4-oxohex-2-enedioate. 2,5-Dichloro-carboxymethylenebut-2-en-4-olide + H2O <=> 2,5-Dichloro-4-oxohex-2-enedioate (R06835, EC 3.1.1.45). Catalysed by carboxymethylenebutenolidase: BBJ41_11030, BBJ41_32235, BBJ41_34550.
2,5-Dichloro-4-oxohex-2-enedioate => 2-Chloro-3-oxoadipate. 2,5-Dichloro-4-oxohex-2-enedioate + 2 NADH + 2 H+ <=> 2-Chloro-3-oxoadipate + Hydrochloric acid + 2 NAD+ (R06848, EC 1.3.1.32). Catalysed by maleylacetate reductase: BBJ41_29845, BBJ41_05395, BBJ41_36165.
Chloroacetic acid => Glycolate. Chloroacetic acid + H2O <=> Glycolate + Hydrochloric acid (R05287, EC 3.8.1.2, 3.8.1.3). Catalysed by 2-haloacid dehalogenase: BBJ41_18755, BBJ41_12350, BBJ41_01660; haloacetate dehalogenase: BBJ41_13790.
cis-2-Chloro-4-carboxymethylenebut-2-en-1,4-olide => 2-Chloromaleylacetate. cis-2-Chloro-4-carboxymethylenebut-2-en-1,4-olide + H2O <=> 2-Chloromaleylacetate (R05511, EC 3.1.1.45). Catalysed by carboxymethylenebutenolidase: BBJ41_11030, BBJ41_32235, BBJ41_34550.
trans-4-Carboxymethylenebut-2-en-4-olide => 2-Maleylacetate. trans-4-Carboxymethylenebut-2-en-4-olide + H2O <=> 2-Maleylacetate (R06838, EC 3.1.1.45). Catalysed by carboxymethylenebutenolidase: BBJ41_11030, BBJ41_32235, BBJ41_34550.
4-Chlorocatechol => 3-Chloro-cis,cis-muconate. 4-Chlorocatechol + Oxygen <=> 3-Chloro-cis,cis-muconate (R04258, EC 1.13.11.1). Catalysed by catechol 1,2-dioxygenase: BBJ41_36445, BBJ41_31680.
cis-4-Carboxymethylenebut-2-en-4-olide => 2-Maleylacetate. cis-4-Carboxymethylenebut-2-en-4-olide + H2O <=> 2-Maleylacetate (R03893, EC 3.1.1.45). Catalysed by carboxymethylenebutenolidase: BBJ41_11030, BBJ41_32235, BBJ41_34550.
3-Chloro-cis,cis-muconate => Protoanemonin. 3-Chloro-cis,cis-muconate <=> Protoanemonin + Hydrochloric acid + CO2 (R05390, EC 5.5.1.1). Catalysed by muconate cycloisomerase: BBJ41_36440, BBJ41_31685.
Protoanemonin => cis-Acetylacrylate. Protoanemonin + H2O <=> cis-Acetylacrylate (R05510, EC 3.1.1.45). Catalysed by carboxymethylenebutenolidase: BBJ41_11030, BBJ41_32235, BBJ41_34550.
4-Chlorocatechol => 5-Chloro-2-hydroxymuconic semialdehyde. 4-Chlorocatechol + Oxygen <=> 5-Chloro-2-hydroxymuconic semialdehyde (R05406, EC 1.13.11.2). Catalysed by catechol 2,3-dioxygenase: BBJ41_10495.
Tetrachlorocatechol => Tetrachloro-cis,cis-muconate. Tetrachlorocatechol + Oxygen <=> Tetrachloro-cis,cis-muconate (R09134, EC 1.13.11.1). Catalysed by catechol 1,2-dioxygenase: BBJ41_36445, BBJ41_31680.
2,3,5-Trichlorodienelactone => 2,3,5-Trichloromaleylacetate. 2,3,5-Trichlorodienelactone + H2O <=> 2,3,5-Trichloromaleylacetate (R09136, EC 3.1.1.45). Catalysed by carboxymethylenebutenolidase: BBJ41_11030, BBJ41_32235, BBJ41_34550.
2,3,5-Trichloromaleylacetate => 2,4-Dichloro-3-oxoadipate. 2,3,5-Trichloromaleylacetate + 2 NADH + 2 H+ <=> 2,4-Dichloro-3-oxoadipate + 2 NAD+ + Hydrochloric acid (R09137, EC 1.3.1.32). Catalysed by maleylacetate reductase: BBJ41_29845, BBJ41_05395, BBJ41_36165.
2,3,5-Trichloromaleylacetate => 2,4-Dichloro-3-oxoadipate. 2,3,5-Trichloromaleylacetate + 2 NADPH + 2 H+ <=> 2,4-Dichloro-3-oxoadipate + 2 NADP+ + Hydrochloric acid (R09138, EC 1.3.1.32). Catalysed by maleylacetate reductase: BBJ41_29845, BBJ41_05395, BBJ41_36165.

## Modules complete in this genome
Benzene degradation, benzene => catechol (M00548)
